Aminoacyl-tRNA synthetases in Geodermatophilaceae bacterium NBWT11

Genome GCA_014218215.1 (Actinomycetota); 21 of 26 orthologous groups present.

- AlaS, Alanyl-tRNA synthetase (COG0013; EC 6.1.1.7): F1C76_19220 (QNG38410.1, 889 aa)
- ArgS, Arginyl-tRNA synthetase (COG0018; EC 6.1.1.19): F1C76_04110 (QNG35883.1, 553 aa)
- AspS, Aspartyl-tRNA synthetase (COG0173; EC 6.1.1.12): F1C76_19185 (QNG38405.1, 580 aa)
- CysS, Cysteinyl-tRNA synthetase (COG0215; EC 6.1.1.16): F1C76_13570 (QNG37472.1, 468 aa)
- GatA, Asp-tRNAAsn/Glu-tRNAGln amidotransferase A subunit or related amidase (COG0154; EC 6.3.5.7): F1C76_00350 (QNG35267.1, 544 aa), F1C76_00975 (QNG35366.1, 492 aa), F1C76_03720 (QNG35818.1, 517 aa), F1C76_08055 (QNG39100.1, 372 aa), F1C76_09300 (QNG36764.1, 477 aa), F1C76_12705 (QNG39216.1, 439 aa), F1C76_16805 (QNG38017.1, 476 aa), F1C76_16855 (QNG38025.1, 523 aa), F1C76_16960 (QNG38041.1, 473 aa), F1C76_20300 (QNG38574.1, 313 aa), F1C76_20305 (QNG38575.1, 185 aa), F1C76_21385 (QNG38746.1, 479 aa)
- GatB, Asp-tRNAAsn/Glu-tRNAGln amidotransferase B subunit (COG0064): F1C76_03710 (QNG35817.1, 499 aa)
- GatC, Asp-tRNAAsn/Glu-tRNAGln amidotransferase C subunit (COG0721): F1C76_03725 (QNG35819.1, 102 aa)
- GRS1, Glycyl-tRNA synthetase (COG0423; EC 6.1.1.14): F1C76_17390 (QNG38107.1, 474 aa)
- HisS, Histidyl-tRNA synthetase (COG0124; EC 6.1.1.21): F1C76_19175 (QNG38403.1, 421 aa)
- IleS, Isoleucyl-tRNA synthetase (COG0060; EC 6.1.1.5): F1C76_18685 (QNG38325.1, 1056 aa)
- LeuS, Leucyl-tRNA synthetase (COG0495; EC 6.1.1.4): F1C76_17965 (QNG38202.1, 952 aa)
- LysU, Lysyl-tRNA synthetase (class II) (COG1190; EC 6.1.1.6): F1C76_13500 (QNG37462.1, 501 aa)
- MetG, Methionyl-tRNA synthetase (COG0143; EC 6.1.1.10): F1C76_14275 (QNG37594.1, 597 aa)
- PheS, Phenylalanyl-tRNA synthetase alpha subunit (COG0016; EC 6.1.1.20): F1C76_19665 (QNG39400.1, 355 aa)
- PheT, Phenylalanyl-tRNA synthetase beta subunit (COG0072; EC 6.1.1.20): F1C76_19670 (QNG38480.1, 820 aa)
- ProS, Prolyl-tRNA synthetase (COG0442; EC 6.1.1.15): F1C76_03355 (QNG35758.1, 582 aa)
- SerS, Seryl-tRNA synthetase (COG0172; EC 6.1.1.11): F1C76_11710 (QNG37168.1, 428 aa)
- TrpS, Tryptophanyl-tRNA synthetase (COG0180; EC 6.1.1.2): F1C76_05135 (QNG36052.1, 339 aa)
- TyrS, Tyrosyl-tRNA synthetase (COG0162; EC 6.1.1.1): F1C76_19730 (QNG38490.1, 431 aa)
- ThrS, Threonyl-tRNA synthetase (COG0441; EC 6.1.1.3): F1C76_19070 (QNG38386.1, 673 aa)
- ValS, Valyl-tRNA synthetase (COG0525; EC 6.1.1.9): F1C76_17055 (QNG38056.1, 856 aa)
Not found in this genome: AsnS (COG0017), GlyS (COG0751), GlyQ (COG0752), LysS (COG1384), SepRS (COG2024)
